MapMan bin: Protein translocation > peroxisome
Species: Zostera marina
Database: MapMan bin assignment (PLAZA 5.0)
Identifier: 23.4
Parent bin: Protein translocation
Child terms with annotated genes: Protein translocation > peroxisome > importomer translocation system (12); Protein translocation > peroxisome > PEX19 insertion system (3)

Protein translocation > peroxisome > importomer translocation system (12):
Zosma01g07020, Zosma01g30930, Zosma01g38350, Zosma03g06850, Zosma03g08790, Zosma03g25550, Zosma03g36360, Zosma04g03360, Zosma04g06460, Zosma05g13540, Zosma06g18910, Zosma06g20600

Protein translocation > peroxisome > PEX19 insertion system (3):
- Zosma05g32030
- Zosma05g00600
- Zosma06g18300
